MapMan bin: Protein degradation > peptidase families > serine-type peptidase activities
Species: Ostreococcus lucimarinus
Database: MapMan bin assignment (Mercator4 X4, Ensembl Plants 39)
Identifier: 19.5.2
Parent bin: Protein degradation > peptidase families
Child terms with annotated genes: Protein degradation > peptidase families > serine-type peptidase activities > subtilisin-type protease families (1); Protein degradation > peptidase families > serine-type peptidase activities > serine carboxypeptidase (2); Protein degradation > peptidase families > serine-type peptidase activities > Deg protease (5); Protein degradation > peptidase families > serine-type peptidase activities > mitochondrion Clp-type protease complex (3); Protein degradation > peptidase families > serine-type peptidase activities > chloroplast Clp-type protease complex (6); Protein degradation > peptidase families > serine-type peptidase activities > LON protease (3); Protein degradation > peptidase families > serine-type peptidase activities > Rhomboid protease (6); Protein degradation > peptidase families > serine-type peptidase activities > S28 serine carboxypeptidase (1)

Protein degradation > peptidase families > serine-type peptidase activities > subtilisin-type protease families (1):
- OSTLU_40456 (hypothetical protein)

Protein degradation > peptidase families > serine-type peptidase activities > serine carboxypeptidase (2):
- OSTLU_28244 (predicted protein)
- OSTLU_39506 (predicted protein)

Protein degradation > peptidase families > serine-type peptidase activities > Deg protease (5):
- OSTLU_26601 (hypothetical protein)
- OSTLU_31659 (hypothetical protein)
- OSTLU_31732 (hypothetical protein)
- OSTLU_3562 (predicted protein)
- OSTLU_4151 (predicted protein)

Protein degradation > peptidase families > serine-type peptidase activities > mitochondrion Clp-type protease complex (3):
- ClpX1 (mitochondrial ClpX chaperone)
- ClpY_21 (ClpYQ (HslUV)-type protease, ATP-dependent subunit ClpY (HslU))
- ClpY_13 (ClpYQ (HslUV)-type protease, ATP-dependent subunit ClpY (HslU))

Protein degradation > peptidase families > serine-type peptidase activities > chloroplast Clp-type protease complex (6):
- CLPC1 (chaperone, Hsp100 family, ClpC-type)
- ClpP3 (chloroplast Clp protease, subunit of ClpP peptidase complex)
- ClpP4 (chloroplast Clp protease, subunit of ClpP peptidase complex)
- ClpP5 (chloroplast Clp protease, subunit of ClpP peptidase complex)
- ClpR1 (chloroplast Clp protease, subunit of ClpP peptidase complex)
- ClpR3 (chloroplast Clp protease, subunit of ClpP peptidase complex)

Protein degradation > peptidase families > serine-type peptidase activities > LON protease (3):
OSTLU_41620, OSTLU_52138, OSTLU_31175

Protein degradation > peptidase families > serine-type peptidase activities > Rhomboid protease (6):
OSTLU_28631, OSTLU_31680, OSTLU_32886, OSTLU_32784, OSTLU_26597, OSTLU_8424

Protein degradation > peptidase families > serine-type peptidase activities > S28 serine carboxypeptidase (1):
OSTLU_26020
